2714358.3 (emmamglass/ProbioticsAndWomensHealth): beta-Alanine metabolism
Organism: Pusillibacter faecalis
7 reactions and 6 genes.
The model file names no subsystems; reactions are grouped by the subsystem or pathway that their identifiers have in BiGG, VMH, KEGG or MetaCyc, so a group may be only a fragment of its pathway.
Gene identifiers with a prefix, such as cct:CC1_31970, appear to be sequence matches in KEGG and can belong to other species.

reaction | equation | compartment | EC | gene rule | PMID
rxn31895_c: 3-aminopropanal:NAD+ oxidoreductase | 3-Aminopropanal + H2O + NAD <-> beta-Alanine + NADH + 2 H+ | cytosol | 1.2.1.-, 1.2.1.19, 1.2.1.3 | cct:CC1_31970 | -
rxn00656_c: L-Alanine:3-oxopropanoate aminotransferase | L-Alanine + 3-Oxopropanoate <-> Pyruvate + beta-Alanine | cytosol | 2.6.1.18 | - | -
rxn32064_c: 3-Hydroxypropionyl-CoA hydro-lyase | 3-Hydroxypropanoyl-CoA <-> Acrylyl-CoA + H2O | cytosol | 4.2.1.116, 4.2.1.17 | ssil:SOLI23_13730 or paut:Pdca_29250 | -
rxn32155_c: Propanoyl-Coa:(Acceptor) 2,3-Oxidoreductase | Acrylyl-CoA + FADH2 -> FAD + Propionyl-CoA | cytosol | 1.3.99.3 | boz:DBV39_08730 | -
rxn23817_c: 3-Oxopropanoate:NAD+ oxidoreductase (decarboxylating, | 3-Oxopropanoate + NAD + CoA <-> NADH + CO2 + Acetyl-CoA | cytosol | 1.2.1.18, 1.2.1.27 | blab:EYS05_07440 | -
rxn37807_c: 3-Oxopropanoate:NADP+ oxidoreductase (decarboxylating, | NADP + CoA + 3-Oxopropanoate <-> NADPH + CO2 + Acetyl-CoA | cytosol | 1.2.1.18 | blab:EYS05_07440 | -
rxn32740_c: Malonyl-CoA Decarboxylase | H+ + Malonyl-CoA -> CO2 + Acetyl-CoA | cytosol | 4.1.1.9 | sme:SMa0151 | -